Halapricum desulfuricans HSR-Est
================================

Carbohydrate-active enzymes of this genome, by CAZy family (locus or protein name [GenBank protein]).
Taxonomy ID: 2841257
Lineage: cellular organisms; Archaea; Methanobacteriati; Methanobacteriota; Stenosarchaea group; Halobacteria; Halobacteriales; Haloarculaceae; Halapricum
Glycoside Hydrolases (GH) in 27 proteins; GlycosylTransferases (GT) in 25 proteins; Carbohydrate-Binding Modules (CBM) in 3 proteins

GH3
  HSEST_0090 (BglX) [QSG13648.1]
GH4
  HSEST_3014 (CelF) [QSG16278.1]
GH13
  HSEST_2720 (Amya14) [QSG16229.1]
  HSEST_2231 (fragment) [QSG15745.1]
  HSEST_1643 (Amya9) [QSG15168.1]
  HSEST_1156 (Amya5) [QSG14689.1]
  HSEST_2722 (Amya16) [QSG16231.1]
  HSEST_1409 (Amya6) [QSG14940.1]
  HSEST_1934 (Amya10) [QSG15453.1]
  HSEST_0298 (AmyA) [QSG13848.1]
  HSEST_2142 (Amya11) [QSG15657.1]
  HSEST_1628 (Amya8) [QSG15154.1]
  HSEST_2721 (Amya15) [QSG16230.1]
  HSEST_0875 (Amya3) [QSG14417.1]
  HSEST_1576 (Amya7) [QSG15105.1]
  HSEST_0555 (Amya2) (fragment) [QSG14102.1]
  HSEST_0896 (Amya4) [QSG14437.1]
  HSEST_2283 (Amya12) [QSG15795.1]
GH13+CBM20
  HSEST_2719 (Amya13) [QSG16228.1]
GH15
  HSEST_1587 (Sga1) [QSG15116.1]
  HSEST_2155 (Sga12) [QSG15670.1]
GH27
  HSEST_3013 [QSG16277.1]
GH31
  HSEST_1998 [QSG15516.1]
  HSEST_1999 [QSG15517.1]
GH42
  HSEST_3008 [QSG16272.1]
GH77
  HSEST_2144 (MalQ) [QSG15659.1]
GHnc
  HSEST_1370 (LacZ) [QSG14902.1]
GT2
  HSEST_1445 (AglO) [QSG14974.1]
  HSEST_1270 [QSG14803.1]
  HSEST_1443 (fragment) [QSG14972.1]
  HSEST_1438 [QSG14967.1]
  HSEST_1006 [QSG14541.1]
  HSEST_2670 [QSG16179.1]
  HSEST_1022 [QSG14557.1]
  HSEST_2549 [QSG16059.1]
  HSEST_2206 [QSG15721.1]
  HSEST_1331 [QSG14863.1]
  HSEST_1292 [QSG14825.1]
  HSEST_2247 [QSG15761.1]
  HSEST_1842 [QSG15362.1]
  HSEST_2025 (AglD) [QSG15543.1]
  HSEST_2311 [QSG15823.1]
GT4
  HSEST_0353 (AglL) [QSG13902.1]
  HSEST_0352 (RfaG) [QSG13901.1]
  HSEST_1285 (Agll2) [QSG14818.1]
  HSEST_2530 (AglA) [QSG16040.1]
  HSEST_2711 (Agll3) [QSG16220.1]
GT35
  HSEST_0011 (GlgP) (fragment) [QSG13574.1]
  HSEST_2141 (Glgp2) (fragment) [QSG15656.1]
GT66
  HSEST_1437 (AglS) [QSG14966.1]
GT75
  HSEST_1276 [QSG14809.1]
GT81
  HSEST_2434 [QSG15945.1]
CBM57
  HSEST_2153 [QSG15668.1]
CBM108
  HSEST_1030 [QSG14565.1]